A KEGG organism pathway
Organism: Hyphomicrobium sp. MC1 (Prokaryotes > Bacteria > Alphaproteobacteria > Hyphomicrobium)
Derived from the reference map by orthology, which does not show that the pathway is active here.

Reactions:
Taurine => 5-L-Glutamyl-taurine. (5-L-Glutamyl)-peptide + Taurine <=> Peptide + 5-L-Glutamyl-taurine (R01687, EC 2.3.2.2). Catalysed by gamma-glutamyltranspeptidase / glutathione hydrolase: HYPMC_0728.
L-Alanine <=> Pyruvate. L-Alanine + NAD+ + H2O <=> Pyruvate + Ammonia + NADH + H+ (R00396, EC 1.4.1.1). Catalysed by alanine dehydrogenase: ald (HYPMC_2764).

The pathway described above: Taurine and hypotaurine metabolism - Hyphomicrobium sp. MC1
KEGG pathway hmc00430
Class: Metabolism > Metabolism of other amino acids
